Organism: Arabidopsis thaliana
Source: MapMan bin assignment (PLAZA 5.0)

Protein factor (1):
AT2G43370

Protein factor (1):
- AT3G04160 (U11/U12 small nuclear ribonucleoprotein)

Protein factor (1):
AT2G46200

MapMan bin: RNA processing > pre-mRNA splicing > U12-type-intron-specific minor spliceosome > U11 small nuclear ribonucleoprotein particle (snRNP)
Identifier: 16.2.4.1
Parent bin: RNA processing > pre-mRNA splicing > U12-type-intron-specific minor spliceosome
Child terms with annotated genes: RNA processing > pre-mRNA splicing > U12-type-intron-specific minor spliceosome > U11 small nuclear ribonucleoprotein particle (snRNP) > protein factor (U11-35K) (1); RNA processing > pre-mRNA splicing > U12-type-intron-specific minor spliceosome > U11 small nuclear ribonucleoprotein particle (snRNP) > protein factor (U11-48K) (1); RNA processing > pre-mRNA splicing > U12-type-intron-specific minor spliceosome > U11 small nuclear ribonucleoprotein particle (snRNP) > protein factor (U11-59K) (1)
